Organism: Anaerobutyricum hallii. Proteins placed by automatic annotation (unreviewed entries).

Member: glucose-1-phosphate adenylyltransferase (EC 2.7.7.27). Genes: glgC_2 (DW068_12760, A0A173TV57)
  alpha-D-glucose 1-phosphate + ATP + H(+) = ADP-alpha-D-glucose + diphosphate [RHEA:12120]
Member: starch synthase (EC 2.4.1.21). Genes: glgA (EHLA_0367, A0A285PPI5), glgA (EHLA_0883, A0A285PPU1), glgA (EHLA_1073, A0A285PUX2), glgA (DW833_14745, A0A374NS40), glgA (DW833_12900, A0A414B2Q9), glgA (DW833_09775, A0A414B515)
  [(1->4)-alpha-D-glucosyl](n) + ADP-alpha-D-glucose = [(1->4)-alpha-D-glucosyl](n+1) + ADP + H(+) [RHEA:18189]
Other members. Genes: glgB (DW833_03950, A0A173TVB1), glgB (EHLA_0382, A0A285PPE7), EHLA_0966 (A0A285PQ13), glgC (DW833_02460, A0A414B8W9), DW833_09840 (A0A415U127)

Pathway: glycogen biosynthesis (glycan biosynthesis) in Anaerobutyricum hallii.
